Organism: Prunus persica
Source: PpersicaCyc enzyme list, placed on PMN pathways by enzyme name (computationally predicted pathway/genome database)

Reaction steps:
1. a tetrahydrofolate + n-1 H2O => 5,6,7,8-tetrahydrofolate + n-1 L-glutamate (EC 3.4.19.9)
   enzyme: Folatepolyglutamate(n), encoded by Prupe.4G159900

Genes (1): Prupe.4G159900

This is the pathway glutamate removal from folates

Identifier: PWY-2161B
Pathway class: Folate Biosynthesis
Evidence in the reference record: computational

Summary (from the reference record of this pathway):
General Background Folates are required in a variety of reactions (known as one-carbon metabolism) in both bacterial and mammalian tissues, where they act as carriers of one-carbon units in various oxidation states. These one-carbon units are utilized in the biosynthesis of various cellular components, including glycine, methionine, formylmethionine, thymidylate, pantothenate and purine nucleotides. During folate biosynthesis the enzyme EC 6.3.2.12, dihydrofolate synthase, adds an L-glutamate residue to 7,8-dihydropteroate, resulting in 7,8-dihydrofolate monoglutamate, also known as H2PteGlu1. This molecule in turn is reduced by dihydrofolate reductase to tetrahydropteroyl mono-L-glutamate (tetrahydrofolate, H4PteGlu1, or THF) (see superpathway of tetrahydrofolate biosynthesis and salvage). THF can then be converted to several other folate molecules [PMID 11501996] (see folate transformations I). However, most folate molecules are further modified in cells by successive additions of L-glutamate residues, forming folate polyglutamates (or folylpoly-γ-glutamates) (see folate polyglutamylation). Most of the glutamate residues are added by γ-carboxy-linked polyglutamylation via an amide linkage to the γ-carboxylate group of the folate or folate derivative. Since these isopeptide bonds are different from the more common α-carboxyl-linked amide bonds, they are not hydrolyzed by most peptidases or proteases. About This Pathway As vertebrates are not able to synthesize folate in vivo, they are absolutely dependent on nutritional sources, making folate a vitamin. Food folates exist mainly as the polyglutamylated forms N5-methyl-tetrahydrofolate (N5-methyl-H4PteGlun) and N10-formyl-tetrahydrofolate (N10-formyl-H4PteGlun) [PMID 405403]. In animals, during the absorption of food folates, which are usually polyglutamylated, the folate derivatives are hydrolyzed to a mono-glutamate level prior to transport by the enzyme EC 3.4.19.9, γ-glutamyl hydrolase. The monoglutamylated forms are then metabolized within the enterocyte into N5-methyl-tetrahydropteroyl mono-L-glutamate. This monoglutamyl folate coenzyme is the plasma form of the vitamin [PMID 13906633, 2736319], and is transported to peripheral tissues where it is demethylated by the vitamin B12-dependent EC 2.1.1.13, methionine synthase, to monoglutamyl tetrahydrofolate (H4PteGlu1). γ-Glutamyl hydrolases were characterized from multiple sources, and exhibit either endo- or exopeptidase activity, depending on the organism and tissue of origin [PMID 6547136]. In mammals they are often lysosomal with an acidic pH optimum [PMID 2174100]. The enzyme is often sulfhydryl and zinc dependent [PMID 2867095, 2341911], may be heavily glycosylated [PMID 1150668, 8343522], and has molecular mass between 50 and 150 kDa.
